CRISPR-Cas system in Trichormus variabilis ATCC 29413

Genome GCF_000204075.1 (Cyanobacteriota); 10 of 46 orthologous groups present.

- Cas2, CRISPR/Cas system-associated endoribonuclease Cas2 (COG1343): AVA_RS21175 (WP_011320858.1, 90 aa)
- Cas4, CRISPR/Cas system-associated exonuclease Cas4, RecB family (COG1468): AVA_RS21165 (WP_011320856.1, 196 aa)
- Cas1, CRISPR-Cas system-associated integrase Cas1 (COG1518): AVA_RS21170 (WP_011320857.1, 333 aa)
- Cas5, CRISPR/Cas system-associated protein Cas5, RAMP superfamily (COG1688): AVA_RS17690 (WP_011320210.1, 210 aa)
- Csa3, CRISPR-associated protein Csa3, CARF domain (COG3415): AVA_RS00650 (WP_011316335.1, 356 aa), AVA_RS11030 (WP_011318968.1, 356 aa), AVA_RS11830 (WP_011319123.1, 116 aa), AVA_RS11990 (WP_011319154.1, 103 aa), AVA_RS22265 (WP_185479055.1, 194 aa), AVA_RS26790 (WP_011316452.1, 362 aa), AVA_RS28365 (WP_011316813.1, 166 aa), AVA_RS28935 (WP_011316709.1, 150 aa), AVA_RS30065 (WP_224312000.1, 350 aa)
- Cas6a, CRISPR/Cas system endoribonuclease Cas6, RAMP superfamily (COG5551): AVA_RS21160 (WP_011320855.1, 290 aa)
- Cas10d, CRISPR-Cas system type I-D effector complex large subunit Cas10d/Csc3, contains HD superfamily nuclease domain (COG5930): AVA_RS21140 (WP_011320851.1, 1091 aa)
- Cas8b3, CRISPR-Cas system type I-B effector complex large subunit Cas8b3 (COG5940): AVA_RS17680 (WP_041456299.1, 511 aa)
- Csc1gr5, CRISPR-Cas system type I-D effector complex subunit Csc1, RAMP superfamily Cas5 group (COG5947): AVA_RS21150 (WP_011320853.1, 235 aa)
- Csc2gr7, CRISPR-Cas system type I-D effector complex subunit Csc2, RAMP superfamily Cas7 group (COG5948): AVA_RS21145 (WP_011320852.1, 338 aa)
Not found in this genome: Cas3 (COG1203), Csm5 (COG1332), Cmr4 (COG1336), Csm3 (COG1337), Cas10 (COG1353), Cmr1 (COG1367), Csm2 (COG1421), Csx1 (COG1517), Csm4 (COG1567), Cas6 (COG1583), Cmr6 (COG1604), Cmr3 (COG1769), Cas7 (COG1857), Cas3 (COG2254), Cmr5 (COG3337), Cas9 (COG3513), Cas7 (COG3649), Csm6 (COG4006), Cas4 (COG4343), Cas12a (COG5931), Cas3f (COG5932), Cas5f (COG5933), Cas6e (COG5934), Cas6f (COG5935), Cas7f (COG5936), Cas8a4 (COG5937), Cas8b1 (COG5938), Cas8b2 (COG5939), Cas8c (COG5941), Cas8e (COG5942), Cas8f (COG5943), Cas8g1 (COG5944), Csb1gr7 (COG5945), Csb5gr5 (COG5946), Cse2gr11 (COG5949), Csx10gr5 (COG5950)
